Organism: Vanilla planifolia
Source: MapMan bin assignment (PLAZA 5.0)

Genes assigned to this bin (3):
- HPP92_014007
- HPP92_023155
- HPP92_026836

MapMan bin: Phytohormone action > signalling peptides > CRP (cysteine-rich-peptide) category > EPF/EPFL-peptide activity > EPF-peptide receptor (TMM)
Identifier: 11.10.2.3.3
Parent bin: Phytohormone action > signalling peptides > CRP (cysteine-rich-peptide) category > EPF/EPFL-peptide activity
